A KEGG organism pathway
Organism: Aquirufa nivalisilvae (Prokaryotes > Bacteria > Bacteroidota > Aquirufa)
Projected from a reference pathway through KEGG orthologs, so not all of it need apply to this organism.

Reaction sequence 1 (genes listed for only part of it):
(1) L-Aspartate => 4-Phospho-L-aspartate. ATP + L-Aspartate <=> ADP + 4-Phospho-L-aspartate (R00480, EC 2.7.2.4). Catalysed by aspartate kinase: lysC (HME7025_02247); bifunctional aspartokinase / homoserine dehydrogenase 1: thrA (HME7025_01681).
(2) 4-Phospho-L-aspartate => L-Aspartate 4-semialdehyde. L-Aspartate 4-semialdehyde + Orthophosphate + NADP+ <=> 4-Phospho-L-aspartate + NADPH + H+ (R02291, EC 1.2.1.11). Catalysed by aspartate-semialdehyde dehydrogenase: HME7025_02192.
(3) L-Aspartate 4-semialdehyde <=> L-Homoserine. L-Homoserine + NAD+ <=> L-Aspartate 4-semialdehyde + NADH + H+ (R01773, EC 1.1.1.3). Catalysed by bifunctional aspartokinase / homoserine dehydrogenase 1: thrA. Alternatively: L-Homoserine + NADP+ <=> L-Aspartate 4-semialdehyde + NADPH + H+ (R01775, EC 1.1.1.3). Catalysed by bifunctional aspartokinase / homoserine dehydrogenase 1: thrA.
(4) L-Homoserine <=> O-Succinyl-L-homoserine. Succinyl-CoA + L-Homoserine <=> CoA + O-Succinyl-L-homoserine (R01777, EC 2.3.1.46). Catalysed by homoserine O-acetyltransferase/O-succinyltransferase: metX (HME7025_00540).
(5) O-Succinyl-L-homoserine => L-Cystathionine. O-Succinyl-L-homoserine + L-Cysteine <=> L-Cystathionine + Succinate (R03260, EC 2.5.1.48). Catalysed by cystathionine gamma-synthase: metB (HME7025_02473).
(6) From the product of step 3: L-Homoserine => O-Phospho-L-homoserine. ATP + L-Homoserine <=> ADP + O-Phospho-L-homoserine (R01771, EC 2.7.1.39). Catalysed by homoserine kinase: HME7025_01680.
(7) O-Phospho-L-homoserine => L-Cystathionine. Reaction R13363. No gene is listed for this step.
(8) L-Cystathionine => L-Homocysteine. L-Cystathionine + H2O <=> L-Homocysteine + Ammonia + Pyruvate (R01286, EC 4.4.1.13). Catalysed by cysteine-S-conjugate beta-lyase: patB (HME7025_01470).
(9) L-Homocysteine => L-Methionine. 5-Methyltetrahydrofolate + L-Homocysteine <=> Tetrahydrofolate + L-Methionine (R00946, EC 2.1.1.13). Catalysed by 5-methyltetrahydrofolate--homocysteine methyltransferase: metH (HME7025_01720). Alternatively: 5-Methyltetrahydropteroyltri-L-glutamate + L-Homocysteine <=> Tetrahydropteroyltri-L-glutamate + L-Methionine (R04405, EC 2.1.1.14). Catalysed by 5-methyltetrahydropteroyltriglutamate--homocysteine methyltransferase: metE (HME7025_01588).

Reaction sequence 2 (genes listed for only part of it):
(1) L-Methionine => S-Adenosyl-L-methionine. Orthophosphate + Diphosphate + S-Adenosyl-L-methionine <=> ATP + L-Methionine + H2O (R00177, EC 2.5.1.6). Catalysed by S-adenosylmethionine synthetase: metK (HME7025_01012).
(2) S-Adenosyl-L-methionine => S-Adenosyl-L-homocysteine. S-Adenosyl-L-methionine + DNA cytosine <=> S-Adenosyl-L-homocysteine + 5-Methylcytosine in DNA (R04858, EC 2.1.1.37). Catalysed by DNA (cytosine-5)-methyltransferase 1: HME7025_02592.
(3) S-Adenosyl-L-homocysteine => L-Homocysteine. S-Adenosyl-L-homocysteine + H2O <=> Adenosine + L-Homocysteine (R00192, EC 3.13.2.1). Catalysed by adenosylhomocysteinase: ahcY (HME7025_00951).
(4) L-Serine + L-Homocysteine => L-Cystathionine. Reaction R01290. No gene is listed for this step.

Further reactions:
- 5'-Methylthioadenosine => S-Methyl-5-thio-D-ribose 1-phosphate. 5'-Methylthioadenosine + Orthophosphate <=> Adenine + S-Methyl-5-thio-D-ribose 1-phosphate (R01402, EC 2.4.2.28). Catalysed by purine-nucleoside/S-methyl-5'-thioadenosine phosphorylase / adenosine deaminase: HME7025_01989.
- L-Serine <=> O-Acetyl-L-serine. L-Serine + Acetyl-CoA <=> O-Acetyl-L-serine + CoA (R00586, EC 2.3.1.30). Catalysed by serine O-acetyltransferase: cysE (HME7025_02458).
- L-Homoserine => O-Acetyl-L-homoserine. Acetyl-CoA + L-Homoserine <=> CoA + O-Acetyl-L-homoserine (R01776, EC 2.3.1.31). Catalysed by homoserine O-acetyltransferase/O-succinyltransferase: metX.
- O-Acetyl-L-homoserine => L-Homocysteine. O-Acetyl-L-homoserine + Thiosulfate + Thioredoxin + H+ <=> L-Homocysteine + Sulfite + Thioredoxin disulfide + Acetate (R02026). Catalysed by cystathionine gamma-synthase: metB.
- O-Acetyl-L-homoserine => L-Cystathionine. O-Acetyl-L-homoserine + L-Cysteine <=> L-Cystathionine + Acetate (R03217, EC 2.5.1.48). Catalysed by cystathionine gamma-synthase: metB.
- O-Succinyl-L-homoserine => 2-Oxobutanoate. O-Succinyl-L-homoserine + H2O <=> 2-Oxobutanoate + Succinate + Ammonia (R00999, EC 2.5.1.48). Catalysed by cystathionine gamma-synthase: metB.
- 2-Oxobutanoate <=> (S)-2-Aminobutanoate. (S)-2-Aminobutanoate + 2-Oxoglutarate <=> 2-Oxobutanoate + L-Glutamate (R10991, EC 2.6.1.42). Catalysed by branched-chain amino acid aminotransferase: HME7025_00987.
- O-Succinyl-L-homoserine => L-Homocysteine. O-Succinyl-L-homoserine + Hydrogen sulfide <=> L-Homocysteine + Succinate (R01288, EC 2.5.1.48, 2.5.1.-). Catalysed by cystathionine gamma-synthase: metB; O-succinylhomoserine sulfhydrylase: metZ (HME7025_01752).
- L-Cysteine <=> Pyruvate. L-Cysteine + H2O <=> Hydrogen sulfide + Pyruvate + Ammonia (R00782, EC 4.4.1.13). Catalysed by cysteine-S-conjugate beta-lyase: patB.
- 3-Sulfino-L-alanine => 3-Sulfinylpyruvate. 3-Sulfino-L-alanine + 2-Oxoglutarate <=> 3-Sulfinylpyruvate + L-Glutamate (R02619, EC 2.6.1.1). Catalysed by aspartate aminotransferase: aspB (HME7025_00474).
- L-Cysteine <=> Mercaptopyruvate. L-Cysteine + 2-Oxoglutarate <=> Mercaptopyruvate + Glutamate (R00896, EC 2.6.1.1). Catalysed by aspartate aminotransferase: aspB.
- L-Cysteate <=> 3-Sulfopyruvate. L-Cysteate + 2-Oxoglutarate <=> 3-Sulfopyruvate + L-Glutamate (R02433, EC 2.6.1.1). Catalysed by aspartate aminotransferase: aspB.
- L-Cystine => Thiocysteine. L-Cystine + H2O <=> Pyruvate + Ammonia + Thiocysteine (R02408, EC 4.4.1.13). Catalysed by cysteine-S-conjugate beta-lyase: patB.
- O-Phospho-L-serine <=> 3-Phosphonooxypyruvate. O-Phospho-L-serine + 2-Oxoglutarate <=> 3-Phosphonooxypyruvate + L-Glutamate (R04173, EC 2.6.1.52). Catalysed by phosphoserine aminotransferase: serC (HME7025_00565).
- 3-Phosphonooxypyruvate <=> 3-Phospho-D-glycerate. 3-Phospho-D-glycerate + NAD+ <=> 3-Phosphonooxypyruvate + NADH + H+ (R01513, EC 1.1.1.95). Catalysed by D-3-phosphoglycerate dehydrogenase / 2-oxoglutarate reductase: serA (HME7025_00564), HME7025_01741.
- O-Acetyl-L-serine => S-Sulfo-L-cysteine. O-Acetyl-L-serine + Thiosulfate <=> S-Sulfo-L-cysteine + Acetate (R03132, EC 2.5.1.144). Catalysed by S-sulfo-L-cysteine synthase (O-acetyl-L-serine-dependent): cysK (HME7025_02459).
- L-Methionine S-oxide => L-Methionine. L-Methionine + Thioredoxin disulfide + H2O <=> L-Methionine S-oxide + Thioredoxin (R02025, EC 1.8.4.14). Catalysed by L-methionine (R)-S-oxide reductase: HME7025_00445.
- (2R)-3-Sulfolactate <=> 3-Sulfopyruvate. (2R)-3-Sulfolactate + NAD+ <=> 3-Sulfopyruvate + NADH + H+ (R07136, EC 1.1.1.37). Catalysed by malate dehydrogenase: HME7025_01280.

The pathway described above: Cysteine and methionine metabolism - Aquirufa nivalisilvae
KEGG pathway psez00270
Class: Metabolism > Amino acid metabolism

Modules complete in this genome:
- Methionine biosynthesis, aspartate => homoserine => methionine (M00017)
